# Novobiocin biosynthesis - Ruminococcus lactaris
KEGG pathway rlr00401
Organism: Ruminococcus lactaris (Prokaryotes > Bacteria > Clostridia > Mediterraneibacter)
Derived from the reference map by orthology, which does not show that the pathway is active here.
Class: Metabolism > Biosynthesis of other secondary metabolites

Reactions
L-Tyrosine <=> 3-(4-Hydroxyphenyl)pyruvate. L-Tyrosine + 2-Oxoglutarate <=> 3-(4-Hydroxyphenyl)pyruvate + L-Glutamate (R00734, EC 2.6.1.1, 2.6.1.9). Catalysed by histidinol-phosphate aminotransferase: hisC (NQ541_04370); aspartate aminotransferase: NQ541_04365.
Prephenate => 3-(4-Hydroxyphenyl)pyruvate. Prephenate + NAD+ <=> 3-(4-Hydroxyphenyl)pyruvate + CO2 + NADH + H+ (R01728, EC 1.3.1.12). Catalysed by prephenate dehydrogenase: NQ541_03820.
